Pathway: Lysine degradation - Sphingosinicella sp. BN140058
KEGG pathway sphs00310
Organism: Sphingosinicella sp. BN140058 (Prokaryotes > Bacteria > Alphaproteobacteria > Sphingosinicella)
The steps and any description are KEGG's general ones. This genome's genes are matched to them by orthology.
Only part of this genome's gene assignments is listed here.
Class: Metabolism > Amino acid metabolism

Reactions
* 5-Oxopentanoate <=> Glutarate. 5-Oxopentanoate + NAD+ + H2O <=> Glutarate + NADH + H+ (R02401, EC 1.2.1.20). Catalysed by succinate-semialdehyde dehydrogenase / glutarate-semialdehyde dehydrogenase: ETR14_25315.
* Glutaryl-CoA => Crotonoyl-CoA. Glutaryl-CoA + Electron-transferring flavoprotein <=> Crotonoyl-CoA + Reduced electron-transferring flavoprotein + CO2 (R02488, EC 1.3.8.6). Catalysed by glutaryl-CoA dehydrogenase: ETR14_24480.
* Crotonoyl-CoA => (S)-3-Hydroxybutanoyl-CoA. (S)-3-Hydroxybutanoyl-CoA <=> Crotonoyl-CoA + H2O (R03026, EC 4.2.1.17). Catalysed by enoyl-CoA hydratase: ETR14_00805.
* Acetoacetyl-CoA => Acetyl-CoA. 2 Acetyl-CoA <=> CoA + Acetoacetyl-CoA (R00238, EC 2.3.1.16, 2.3.1.9). Catalysed by acetyl-CoA C-acetyltransferase: ETR14_00495, ETR14_02570, ETR14_08685, ETR14_21435.
* Delta1-Piperideine-2-carboxylate => L-Pipecolate. L-Pipecolate + NADP+ <=> Delta1-Piperideine-2-carboxylate + NADPH + H+ (R02203, EC 1.5.1.21). Catalysed by delta1-piperideine-2-carboxylate reductase: ETR14_21105.
* [Dihydrolipoyllysine-residue succinyltransferase] S-glutaryldihydrolipoyllysine => Glutaryl-CoA. Glutaryl-CoA + Enzyme N6-(dihydrolipoyl)lysine <=> CoA + [Dihydrolipoyllysine-residue succinyltransferase] S-glutaryldihydrolipoyllysine (R02571, EC 2.3.1.61). Catalysed by 2-oxoglutarate dehydrogenase E2 component (dihydrolipoamide succinyltransferase): ETR14_00295, odhB (ETR14_14960).
* Enzyme N6-(dihydrolipoyl)lysine => Enzyme N6-(lipoyl)lysine. Enzyme N6-(dihydrolipoyl)lysine + NAD+ <=> Enzyme N6-(lipoyl)lysine + NADH + H+ (R07618, EC 1.8.1.4). Catalysed by dihydrolipoyl dehydrogenase: lpdA (ETR14_14955), lpdA (ETR14_15090).
* 4-Trimethylammoniobutanal => 4-Trimethylammoniobutanoate. 4-Trimethylammoniobutanal + NAD+ + H2O <=> 4-Trimethylammoniobutanoate + NADH + H+ (R03283, EC 1.2.1.3). Catalysed by aldehyde dehydrogenase (NAD+): ETR14_02160.
